NAD(+) biosynthesis in Fusarium odoratissimum

Class: Cofactor biosynthesis. Proteins placed by automatic annotation (unreviewed entries).

Sub-pathway: NAD(+) from deamido-NAD(+) (L-Gln route)
Step 1 of 1: NAD(+) synthase (glutamine-hydrolyzing) (EC 6.3.5.1). Genes: FOC4_g10011021 (N1RL00)
  deamido-NAD(+) + L-glutamine + ATP + H2O = L-glutamate + AMP + diphosphate + NAD(+) + H(+) [RHEA:24384]

Sub-pathway: NAD(+) from nicotinamide D-ribonucleotide
Step 1 of 1: nicotinamide-nucleotide adenylyltransferase (EC 2.7.7.1). Genes: FOC4_g10007355 (N1RG51)
  beta-nicotinamide D-ribonucleotide + ATP + H(+) = diphosphate + NAD(+) [RHEA:21360]

Sub-pathway: nicotinate D-ribonucleotide from nicotinate
Step 1 of 1: nicotinate phosphoribosyltransferase (EC 6.3.4.21). Genes: FOC4_g10014228 (N1R7X1)
  5-phospho-alpha-D-ribose 1-diphosphate + nicotinate + ATP + H2O = nicotinate beta-D-ribonucleotide + ADP + phosphate + diphosphate [RHEA:36163]

Sub-pathway: quinolinate from L-kynurenine
Step 1 of 3: kynurenine 3-monooxygenase (EC 1.14.13.9). Genes: BNA4 (FOC4_g10007095, N1RCZ0)
  L-kynurenine + NADPH + O2 + H(+) = 3-hydroxy-L-kynurenine + NADP(+) + H2O [RHEA:20545]
Step 2 of 3: kynureninase (EC 3.7.1.3). Genes: BNA5 (FOC4_g10008056, N1RK91), BNA5 (FOC4_g10001644, N1S4H4)
  3-hydroxy-L-kynurenine + H2O = 3-hydroxyanthranilate + L-alanine + H(+) [RHEA:25143]
  L-kynurenine + H2O = anthranilate + L-alanine + H(+) [RHEA:16813]
Step 3 of 3: 3-hydroxyanthranilate 3,4-dioxygenase (EC 1.13.11.6). Genes: BNA1 (FOC4_g10011291, N1RI00), BNA1 (FOC4_g10004085, N1S7Q0)
  3-hydroxyanthranilate + O2 = (2Z,4Z)-2-amino-3-carboxymuconate 6-semialdehyde [RHEA:17953]
